Organism: Lolium perenne
Source: MapMan bin assignment (PLAZA 5.0)

Component OST1 (2):
V3.Lp_chr3_0G10846, V3.Lp_chr4_0G27344

Component OST2 (1):
V3.Lp_chr7_0.1G246

Component OST3/6 (1):
V3.Lp_chr4_0G16992

Component DGL1 (1):
V3.Lp_chr2_0G10328

Component HAP6 (1):
V3.Lp_chr3_0G22308

Component STT3 (3):
V3.Lp_chr1_0G17706, V3.Lp_chr2_0G24310, V3.Lp_chr3_0G17302

MapMan bin: Protein modification > glycosylation > N-linked glycosylation > oligosaccharyl transferase (OST) complex
Identifier: 18.1.1.5
Parent bin: Protein modification > glycosylation > N-linked glycosylation
Child terms with annotated genes: Protein modification > glycosylation > N-linked glycosylation > oligosaccharyl transferase (OST) complex > component OST1 (2); Protein modification > glycosylation > N-linked glycosylation > oligosaccharyl transferase (OST) complex > component OST2 (1); Protein modification > glycosylation > N-linked glycosylation > oligosaccharyl transferase (OST) complex > component OST3/6 (1); Protein modification > glycosylation > N-linked glycosylation > oligosaccharyl transferase (OST) complex > component DGL1 (1); Protein modification > glycosylation > N-linked glycosylation > oligosaccharyl transferase (OST) complex > component HAP6 (1); Protein modification > glycosylation > N-linked glycosylation > oligosaccharyl transferase (OST) complex > component STT3 (3)
